Pathway: Galactose metabolism - Tepidimonas taiwanensis
KEGG pathway ttw00052
Organism: Tepidimonas taiwanensis (Prokaryotes > Bacteria > Betaproteobacteria > Tepidimonas)
Projected from a reference pathway through KEGG orthologs, so not all of it need apply to this organism.
Class: Metabolism > Carbohydrate metabolism

[Reactions]
UDP-alpha-D-galactose <=> UDP-glucose. UDP-glucose <=> UDP-alpha-D-galactose (R00291, EC 5.1.3.2). Catalysed by UDP-glucose 4-epimerase: galE (LCC91_03220), LCC91_03270.
D-Tagatose 6-phosphate <=> D-Tagatose 1,6-bisphosphate. D-Tagatose 6-phosphate + ATP <=> D-Tagatose 1,6-bisphosphate + ADP (R03236, EC 2.7.1.11). Catalysed by ATP-dependent phosphofructokinase / diphosphate-dependent phosphofructokinase: LCC91_11635.
alpha-D-Glucose <=> alpha-D-Glucose 6-phosphate. ATP + alpha-D-Glucose <=> ADP + alpha-D-Glucose 6-phosphate (R01786, EC 2.7.1.2). Catalysed by glucokinase: glk (LCC91_12810).
D-Glucose 1-phosphate <=> alpha-D-Glucose 6-phosphate (R00959, EC 5.4.2.2). Catalysed by phosphomannomutase / phosphoglucomutase: LCC91_07100.
